Organism: Stratiformator vulcanicus. Proteins placed by automatic annotation (unreviewed entries).

Member: tRNA (guanine(46)-N(7))-methyltransferase (EC 2.1.1.33). Genes: trmB (Pan189_36920, A0A517R5V5)
  guanosine(46) in tRNA + S-adenosyl-L-methionine = N(7)-methylguanosine(46) in tRNA + S-adenosyl-L-homocysteine [RHEA:42708]

Pathway: N(7)-methylguanine-tRNA biosynthesis (trna modification) in Stratiformator vulcanicus.
